Organism: Marchantia polymorpha
Source: MapMan bin assignment (MapMan store resource 538)

Genes assigned to this bin (1):
- mapoly0059s0091

MapMan bin: Protein modification > glycosylation > N-linked glycosylation > dolichol-phosphate-linked oligosaccharide precursor assembly > alpha-1,2-mannosyltransferase (ALG9)
Identifier: 18.1.1.4.8
Parent bin: Protein modification > glycosylation > N-linked glycosylation > dolichol-phosphate-linked oligosaccharide precursor assembly
